Pinene, camphor and geraniol degradation - Lutimonas zeaxanthinifaciens
KEGG pathway luy00907
Organism: Lutimonas zeaxanthinifaciens (Prokaryotes > Bacteria > Bacteroidota > Lutimonas)
The steps and any description are KEGG's general ones. This genome's genes are matched to them by orthology.
Class: Metabolism > Metabolism of terpenoids and polyketides

## Reactions
* 3-Hydroxy-3-(4-methylpent-3-en-1-yl)glutaryl-CoA => 7-Methyl-3-oxo-6-octenoyl-CoA. 3-Hydroxy-3-(4-methylpent-3-en-1-yl)glutaryl-CoA <=> 7-Methyl-3-oxo-6-octenoyl-CoA + Acetate (R08090, EC 4.1.3.4). Catalysed by hydroxymethylglutaryl-CoA lyase: QZH61_05025.
* 7-Methyl-3-oxo-6-octenoyl-CoA => 5-Methylhex-4-enoyl-CoA. 7-Methyl-3-oxo-6-octenoyl-CoA + CoA <=> 5-Methylhex-4-enoyl-CoA + Acetyl-CoA (R08091, EC 2.3.1.16). Catalysed by acetyl-CoA acyltransferase: QZH61_08920.
* 5-Methyl-3-oxo-4-hexenoyl-CoA => 3-Methylcrotonyl-CoA. 5-Methyl-3-oxo-4-hexenoyl-CoA + CoA <=> 3-Methylcrotonyl-CoA + Acetyl-CoA (R08095, EC 2.3.1.16). Catalysed by acetyl-CoA acyltransferase: QZH61_08920.
